Chlorophyll cycle

Organism: Phaseolus vulgaris
Source: Plant Reactome R-PVU-1119320; GO: chlorophyll cycle (GO:0033354)

Inferred computationally, by protein orthology, from the curated rice pathway; names of forms and residue numbers follow that pathway's proteins.

Parent pathway: Cofactor biosyntheses

Steps:

Reaction 1: chlorophyll a+diphosphate->chlorophyllide a+phytyl-PP
chlorophyll a + PPi → chlorophyllide a + phytyl-PP
Location: plastid stroma
Where:
  phytyl-PP = (E)-3,7,11,15-tetramethylhexadec-2-en-1-yl diphosphate